One subsystem of EMBL GEMs Pelobacter propionicus DSM 2379, a genome-scale metabolic model of Pelobacter propionicus DSM 2379: 13 reactions and 12 genes.
The model file names no subsystems; reactions are grouped by the subsystem or pathway that their identifiers have in BiGG, VMH, KEGG or MetaCyc, so a group may be only a fragment of its pathway.

1. Acyl Carrier Protein Synthase, EC 3.6.1.-
   CoA + H2O => 2 H+ + Pantetheine 4'-phosphate + Adenosine 3',5'-bisphosphate  (cytosol)
   Genes: WP_011736735.1

2. Futalosine synthase
   Chorismate + H+ + IMP + Phosphoenolpyruvate => CO2 + 2 Phosphate + Pyruvate + Futalosine  (cytosol)
   Genes: WP_011735893.1

3. Futalosine hydrolase, EC 3.2.2.26
   H2O + Futalosine => Hypoxanthine + De-hypoxanthine futalosine  (cytosol)
   Genes: WP_011737084.1

4. Dehypoxanthinylfutalosine cyclase
   2 S-Adenosyl-L-methionine + 2 Flavodoxin reduced + De-hypoxanthine futalosine => 2 5'-Deoxyadenosine + 2 Flavodoxin semi oxidized + 2 L-Methionine + Cyclic de-hypoxanthine futalosine  (cytosol)
   Genes: WP_011737383.1 or WP_011737422.1

5. 1,4-dihydroxy-6-naphthoate synthase
   Cyclic de-hypoxanthine futalosine => 1,4-Dihydroxy-2-naphthoate + D-Glyceraldehyde  (cytosol)
   Genes: WP_011737089.1

6. Hydroxymethylpyrimidine kinase (CTP)
   4-Amino-5-hydroxymethyl-2-methylpyrimidine + CTP => 4-Amino-2-methyl-5-phosphomethylpyrimidine + CDP + H+  (cytosol)
   Genes: WP_011736453.1

7. Hydroxymethylpyrimidine kinase (UTP)
   4-Amino-5-hydroxymethyl-2-methylpyrimidine + UTP => 4-Amino-2-methyl-5-phosphomethylpyrimidine + H+ + UDP  (cytosol)
   Genes: WP_011736453.1

8. Hydroxymethylpyrimidine kinase (GTP)
   4-Amino-5-hydroxymethyl-2-methylpyrimidine + GTP => 4-Amino-2-methyl-5-phosphomethylpyrimidine + GDP + H+  (cytosol)
   Genes: WP_011736453.1

9. 5,10-methylenetetrahydrofolate reductase (FADH2), EC 1.7.99.5
   FADH2 + H+ + 5,10-Methylenetetrahydrofolate => 5-Methyltetrahydrofolate + FAD  (cytosol)
   Genes: WP_011734231.1

10. Phosphopantothenate-cysteine ligase, EC 6.3.2.5
   D-4'-Phosphopantothenate + CTP + L-Cysteine => N-((R)-4-Phosphopantothenoyl)-L-cysteine + CDP + H+ + Phosphate  (cytosol)
   Genes: WP_011734043.1

11. Oxygen Independent coproporphyrinogen-III oxidase
   2 S-Adenosyl-L-methionine + Coproporphyrinogen III + 2 NADPH + 2 Ferredoxin (oxidized form 4:2) => 2 CO2 + 2 5'-Deoxyadenosine + 2 H+ + 2 L-Methionine + 2 NADP+ + Protoporphyrinogen IX + 2 Ferredoxin (reduced form 4:2)  (cytosol)
   Genes: WP_011735226.1

12. 2C-methyl-D-erythritol 2,4 cyclodiphosphate dehydratase
   2-C-methyl-D-erythritol 2,4-cyclodiphosphate + H+ + Ferredoxin (reduced form 4:2) => 1-hydroxy-2-methyl-2-(E)-butenyl 4-diphosphate + H2O + Ferredoxin (oxidized form 4:2)  (cytosol)
   Genes: WP_011735640.1

13. Protoporphyrinogen oxidase (anaerobic, FAD)
   3 FAD + Protoporphyrinogen IX => 3 FADH2 + Protoporphyrin  (cytosol)
   Genes: WP_011733970.1

Genes: WP_011736735.1, WP_011735226.1, WP_011737089.1, WP_011737383.1, WP_011737422.1, WP_011737084.1, WP_011735893.1, WP_011736453.1, WP_011735640.1, WP_011734231.1, WP_011734043.1, WP_011733970.1

Subsystem: Vitamins and Cofactor Biosynthesis